Organism: Zea mays
Source: MapMan bin assignment (PLAZA 5.0)

Genes assigned to this bin (1):
- LOC100192757 (uncharacterized LOC100192757)

MapMan bin: Amino acid metabolism > degradation > aromatic amino acid > tyrosine > homogentisate dioxygenase
Identifier: 4.2.8.4.2
Parent bin: Amino acid metabolism > degradation > aromatic amino acid > tyrosine
